Osmoregulated periplasmic glucan (OPG) biosynthesis in Rouxiella aceris

Class: Glycan metabolism. Proteins placed by automatic annotation (unreviewed entries).

Other members. Genes: GW590_12090 (A0A848MGU9), mdoC (GW590_09000, A0A848MII1), mdoH (GW590_08990, A0A848MIP4), mdoG (GW590_08995, A0A848MJ67)
